Organism: Helicobacter ailurogastricus. Proteins placed by automatic annotation (unreviewed entries).

Sub-pathway: CO(2) and NH(3) from urea (urease route)
Step 1 of 1: urease (EC 3.5.1.5). Genes: ureB (HAL011_03270, A0A0K2X2I9), ureA (HAL011_03260, A0A0K2Y600)
  urea + 2 H2O + H(+) = hydrogencarbonate + 2 NH4(+) [RHEA:20557]

Pathway: urea degradation (nitrogen metabolism) in Helicobacter ailurogastricus.
